Glycolate biosynthesis in Neptunomonas marina

Class: Organic acid metabolism. Proteins placed by automatic annotation (unreviewed entries).

Sub-pathway: glycolate from 2-phosphoglycolate
Step 1 of 1: phosphoglycolate phosphatase (EC 3.1.3.18). Genes: EOE65_11970 (A0A437Q7J1)
  2-phosphoglycolate + H2O = glycolate + phosphate [RHEA:14369]
